A KEGG organism pathway
Organism: Aggregatimonas sangjinii (Prokaryotes > Bacteria > Bacteroidota > Aggregatimonas)
Derived from the reference map by orthology, which does not show that the pathway is active here.

## Reaction sequence 1 (genes listed for only part of it)
(1) L-Aspartate => Iminoaspartate. Reaction R00481 or R07410 or R07407. No gene is listed for this step.
(2) Iminoaspartate => Quinolinate. Reaction R04292. No gene is listed for this step.
(3) Quinolinate => Nicotinate D-ribonucleotide. Nicotinate D-ribonucleotide + Diphosphate + CO2 <=> Quinolinate + 5-Phospho-alpha-D-ribose 1-diphosphate (R03348, EC 2.4.2.19). Catalysed by nicotinate-nucleotide pyrophosphorylase (carboxylating): nadC (FGM00_09390).
(4) Nicotinate D-ribonucleotide <=> Deamino-NAD+. ATP + Nicotinate D-ribonucleotide <=> Diphosphate + Deamino-NAD+ (R03005, EC 2.7.7.18). Catalysed by nicotinate-nucleotide adenylyltransferase: FGM00_16435.
(5) Deamino-NAD+ => NAD+. ATP + Deamino-NAD+ + Ammonia <=> AMP + Diphosphate + NAD+ (R00189, EC 6.3.1.5). Catalysed by NAD+ synthase: nadE (FGM00_02465).

## Further reactions
  Succinate semialdehyde => Succinate. Succinate semialdehyde + NAD+ + H2O <=> Succinate + NADH + H+ (R00713, EC 1.2.1.16). Catalysed by succinate-semialdehyde dehydrogenase / glutarate-semialdehyde dehydrogenase: FGM00_04815, FGM00_11685, FGM00_18340.
  Succinate semialdehyde => Succinate. Succinate semialdehyde + NADP+ + H2O <=> Succinate + NADPH + H+ (R00714, EC 1.2.1.16, 1.2.1.79). Catalysed by succinate-semialdehyde dehydrogenase / glutarate-semialdehyde dehydrogenase: FGM00_04815, FGM00_11685, FGM00_18340.
  Nicotinate D-ribonucleotide => Nicotinate D-ribonucleoside. Nicotinate D-ribonucleotide + H2O <=> Nicotinate D-ribonucleoside + Orthophosphate (R03346, EC 3.1.3.5). Catalysed by 5'-nucleotidase: FGM00_09130; 5'/3'-nucleotidase: surE (FGM00_00785).
  Nicotinate D-ribonucleoside <=> Nicotinate. Nicotinate D-ribonucleoside + Orthophosphate <=> Nicotinate + alpha-D-Ribose 1-phosphate + H+ (R02295, EC 2.4.2.1). Catalysed by purine-nucleoside phosphorylase: FGM00_00650.
  Nicotinamide D-ribonucleotide <=> NAD+. ATP + Nicotinamide D-ribonucleotide <=> Diphosphate + NAD+ (R00137, EC 2.7.7.18). Catalysed by nicotinate-nucleotide adenylyltransferase: FGM00_16435.
  NAD+ => NADP+. ATP + NAD+ <=> ADP + NADP+ (R00104, EC 2.7.1.23). Catalysed by NAD+ kinase: FGM00_13775.
  NAD+ => Nicotinamide. NAD+ + Histone N6-acetyl-L-lysine + H2O <=> Nicotinamide + Histone-L-lysine + O-Acetyl-ADP-ribose + H+ (R10633, EC 2.3.1.286). Catalysed by NAD-dependent protein deacetylase/lipoamidase: FGM00_09455.
  NAD+ => Nicotinamide. NAD+ + Protein N6-acetyl-L-lysine + H2O <=> Nicotinamide + Protein lysine + O-Acetyl-ADP-ribose + H+ (R10634, EC 2.3.1.286). Catalysed by NAD-dependent protein deacetylase/lipoamidase: FGM00_09455.
  Nicotinamide D-ribonucleotide => Nicotinamide-beta-riboside. Nicotinamide D-ribonucleotide + H2O <=> Nicotinamide-beta-riboside + Orthophosphate (R02323, EC 3.1.3.5). Catalysed by 5'-nucleotidase: FGM00_09130; 5'/3'-nucleotidase: surE.
  Nicotinamide-beta-riboside <=> Nicotinamide. Nicotinamide-beta-riboside + Orthophosphate <=> Nicotinamide + alpha-D-Ribose 1-phosphate (R02294, EC 2.4.2.1). Catalysed by purine-nucleoside phosphorylase: FGM00_00650.

Name of this pathway: Nicotinate and nicotinamide metabolism - Aggregatimonas sangjinii
KEGG pathway asag00760
Class: Metabolism > Metabolism of cofactors and vitamins
